A KEGG organism pathway
Organism: Vespa crabro (European hornet) (Eukaryotes > Animals > Insects > Hymenoptera)
Derived from the reference map by orthology, which does not show that the pathway is active here.

[Reaction sequence 1 (genes listed for only part of it)]
Step 1: UDP-glucose <=> UDP-glucuronate. UDP-glucose + H2O + 2 NAD+ <=> UDP-glucuronate + 2 NADH + 2 H+ (R00286, EC 1.1.1.22). Catalysed by UDPglucose 6-dehydrogenase: sgl (124422232).
Step 2: UDP-glucuronate <=> beta-D-Glucuronoside. UDP-glucuronate + ROH <=> UDP + beta-D-Glucuronoside (R01383, EC 2.4.1.17). Catalysed by glucuronosyltransferase: 124422089, 124425382, 124425911, 124426097, 124428047, 124431734.
Step 3: beta-D-Glucuronoside => D-Glucuronate. H2O + beta-D-Glucuronoside <=> D-Glucuronate + Alcohol (R01478, EC 3.2.1.31). Catalysed by beta-glucuronidase: 124430967.
Step 4: D-Glucuronate <=> L-Gulonate. L-Gulonate + NADP+ <=> D-Glucuronate + NADPH + H+ (R01481, EC 1.1.1.2). Catalysed by alcohol dehydrogenase (NADP+): 124424147, 124424148, 124424150, 124424151, 124425794.
Step 5: L-Gulonate <=> 3-Dehydro-L-gulonate. L-Gulonate + NAD+ <=> 3-Dehydro-L-gulonate + NADH + H+ (R02640, EC 1.1.1.45). Catalysed by L-gulonate 3-dehydrogenase: Had1 (124425275).
Step 6: 3-Dehydro-L-gulonate <=> L-Xylulose. Reaction R01905. No gene is listed for this step.
Step 7: L-Xylulose <=> Xylitol. Xylitol + NADP+ <=> L-Xylulose + NADPH + H+ (R01904, EC 1.1.1.10). Catalysed by L-xylulose reductase: 124423793.
Step 8: Xylitol <=> D-Xylulose. Xylitol + NAD+ <=> D-Xylulose + NADH + H+ (R01896, EC 1.1.1.14). Catalysed by L-iditol 2-dehydrogenase: 124423189.
Step 9: D-Xylulose <=> D-Xylulose 5-phosphate. ATP + D-Xylulose <=> ADP + D-Xylulose 5-phosphate (R01639, EC 2.7.1.17). Catalysed by xylulokinase: 124426916.

[Further reactions]
D-Glucose 1-phosphate => UDP-glucose. UTP + D-Glucose 1-phosphate <=> Diphosphate + UDP-glucose (R00289, EC 2.7.7.9). Catalysed by UTP--glucose-1-phosphate uridylyltransferase: UGP (124424830).
Xylitol <=> D-Xylose. Xylitol + NADP+ <=> D-Xylose + NADPH + H+ (R01431, EC 1.1.1.21). Catalysed by aldehyde reductase: 124431802, 124431838.
D-Xylose => D-Xylonolactone. D-Xylose + NADP+ <=> D-Xylonolactone + NADPH + H+ (R01430, EC 1.1.1.179). Catalysed by dihydrodiol dehydrogenase / D-xylose 1-dehydrogenase (NADP): 124424359.
D-Ribulose 5-phosphate <=> D-Xylulose 5-phosphate (R01529, EC 5.1.3.1). Catalysed by ribulose-phosphate 3-epimerase: Rpe (124424648).
D-Ribulose <=> D-Ribulose 5-phosphate. ATP + D-Ribulose <=> ADP + D-Ribulose 5-phosphate (R01526, EC 2.7.1.47). Catalysed by D-ribulokinase: 124432283.
L-Arabitol <=> L-Arabinose. L-Arabitol + NAD+ <=> L-Arabinose + NADH + H+ (R01758, EC 1.1.1.21). Catalysed by aldehyde reductase: 124431802, 124431838.
L-Arabitol <=> L-Arabinose. L-Arabitol + NADP+ <=> L-Arabinose + NADPH + H+ (R01759, EC 1.1.1.21). Catalysed by aldehyde reductase: 124431802, 124431838.

The pathway described above: Pentose and glucuronate interconversions - Vespa crabro (European hornet)
KEGG pathway vcrb00040
Class: Metabolism > Carbohydrate metabolism

[Modules complete in this genome]
Glucuronate pathway (uronate pathway) (M00014)
